L-methionine biosynthesis via salvage pathway in Woeseia oceani

Class: Amino-acid biosynthesis. Proteins placed by automatic annotation (unreviewed entries).

Sub-pathway: L-methionine from S-methyl-5-thio-alpha-D-ribose 1-phosphate
Step 1 of 6: S-methyl-5-thioribose-1-phosphate isomerase (EC 5.3.1.23). Genes: mtnA (BA177_02845, A0A193LK62)
  5-(methylsulfanyl)-alpha-D-ribose 1-phosphate = 5-(methylsulfanyl)-D-ribulose 1-phosphate [RHEA:19989]
  5-deoxy-alpha-D-ribose 1-phosphate = 5-deoxy-D-ribulose 1-phosphate [RHEA:61296]
